A KEGG organism pathway
Organism: Hypericibacter terrae (Prokaryotes > Bacteria > Alphaproteobacteria > Hypericibacter)
Projected from a reference pathway through KEGG orthologs, so not all of it need apply to this organism.

Reaction sequence 1:
1. GTP => (8S)-3',8-Cyclo-7,8-dihydroguanosine 5'-triphosphate. GTP + S-Adenosyl-L-methionine + Reduced acceptor <=> (8S)-3',8-Cyclo-7,8-dihydroguanosine 5'-triphosphate + 5'-Deoxyadenosine + L-Methionine + Acceptor (R09394, EC 4.1.99.22). Catalysed by GTP 3',8-cyclase: moaA (FRZ44_36320).
2. (8S)-3',8-Cyclo-7,8-dihydroguanosine 5'-triphosphate => Precursor Z. (8S)-3',8-Cyclo-7,8-dihydroguanosine 5'-triphosphate + H2O <=> Precursor Z + Diphosphate (R11372, EC 4.6.1.17). Catalysed by cyclic pyranopterin monophosphate synthase: moaC (FRZ44_24800).
3. Precursor Z => Molybdopterin. Precursor Z + 2 Thiocarboxy-[sulfur-carrier protein] <=> Molybdopterin + 2 Sulfur-carrier protein (R09395, EC 2.8.1.12). Catalysed by molybdopterin synthase catalytic subunit: FRZ44_09750.
4. Molybdopterin => Adenylated molybdopterin. ATP + Molybdopterin <=> Diphosphate + Adenylated molybdopterin (R09726, EC 2.7.7.75). Catalysed by molybdopterin adenylyltransferase: FRZ44_08280.
5. Adenylated molybdopterin => Molybdoenzyme molybdenum cofactor. Adenylated molybdopterin + Molybdate <=> Molybdoenzyme molybdenum cofactor + AMP + H2O (R09735, EC 2.10.1.1). Catalysed by molybdopterin molybdotransferase: FRZ44_09830, moeA (FRZ44_24790).

Reaction sequence 2 (genes listed for only part of it):
1. GTP => Formamidopyrimidine nucleoside triphosphate. GTP + H2O <=> Formamidopyrimidine nucleoside triphosphate (R00428, EC 3.5.4.16). Catalysed by GTP cyclohydrolase IA: folE (FRZ44_06130).
2. Formamidopyrimidine nucleoside triphosphate => 2,5-Diaminopyrimidine nucleoside triphosphate. Formamidopyrimidine nucleoside triphosphate + H2O <=> 2,5-Diaminopyrimidine nucleoside triphosphate + Formate (R05046, EC 3.5.4.16). Catalysed by GTP cyclohydrolase IA: folE.
3. 2,5-Diaminopyrimidine nucleoside triphosphate <=> 2,5-Diamino-6-(5'-triphosphoryl-3',4'-trihydroxy-2'-oxopentyl)-amino-4-oxopyrimidine (R05048, EC 3.5.4.16). Catalysed by GTP cyclohydrolase IA: folE.
4. 2,5-Diamino-6-(5'-triphosphoryl-3',4'-trihydroxy-2'-oxopentyl)-amino-4-oxopyrimidine => 7,8-Dihydroneopterin 3'-triphosphate. 7,8-Dihydroneopterin 3'-triphosphate + H2O <=> 2,5-Diamino-6-(5'-triphosphoryl-3',4'-trihydroxy-2'-oxopentyl)-amino-4-oxopyrimidine (R04639, EC 3.5.4.16). Catalysed by GTP cyclohydrolase IA: folE.
5. 7,8-Dihydroneopterin 3'-triphosphate => Dihydroneopterin phosphate. Reaction R04638. No gene is listed for this step.
6. Dihydroneopterin phosphate => 7,8-Dihydroneopterin. Reaction R04621. No gene is listed for this step.
- Alternative to steps 5-6: 7,8-Dihydroneopterin 3'-triphosphate => 7,8-Dihydroneopterin. 7,8-Dihydroneopterin 3'-triphosphate + 3 H2O <=> 7,8-Dihydroneopterin + 3 Orthophosphate (R04620, EC 3.1.3.1). Catalysed by alkaline phosphatase D: FRZ44_53230.
7. 7,8-Dihydroneopterin => 6-(Hydroxymethyl)-7,8-dihydropterin. 7,8-Dihydroneopterin <=> Glycolaldehyde + 6-(Hydroxymethyl)-7,8-dihydropterin (R03504, EC 4.1.2.25). Catalysed by 7,8-dihydroneopterin aldolase/epimerase/oxygenase: FRZ44_09870.
8. 6-(Hydroxymethyl)-7,8-dihydropterin => 6-Hydroxymethyl-7,8-dihydropterin diphosphate. ATP + 6-(Hydroxymethyl)-7,8-dihydropterin <=> AMP + 6-Hydroxymethyl-7,8-dihydropterin diphosphate (R03503, EC 2.7.6.3). Catalysed by 2-amino-4-hydroxy-6-hydroxymethyldihydropteridine diphosphokinase: FRZ44_20190.
9. From the product of step 7: 6-(Hydroxymethyl)-7,8-dihydropterin => Dihydropteroate. 6-(Hydroxymethyl)-7,8-dihydropterin + 4-Aminobenzoate <=> Dihydropteroate + H2O (R03066, EC 2.5.1.15). Catalysed by dihydropteroate synthase: FRZ44_41130.
10. From the product of step 8: 6-Hydroxymethyl-7,8-dihydropterin diphosphate => Dihydropteroate. 6-Hydroxymethyl-7,8-dihydropterin diphosphate + 4-Aminobenzoate <=> Diphosphate + Dihydropteroate (R03067, EC 2.5.1.15). Catalysed by dihydropteroate synthase: FRZ44_41130.
11. Dihydropteroate => Dihydrofolate. ATP + Dihydropteroate + L-Glutamate <=> ADP + Orthophosphate + Dihydrofolate (R02237, EC 6.3.2.12, 6.3.2.17). Catalysed by dihydrofolate synthase / folylpolyglutamate synthase: folC (FRZ44_01680).
12. Dihydrofolate <=> Tetrahydrofolate. Reaction R00936 or R00939. No gene is listed for this step.

Further reactions:
- GTP => 2,5-Diamino-6-(5-phospho-D-ribosylamino)pyrimidin-4(3H)-one. GTP + 4 H2O <=> Formate + 2,5-Diamino-6-(5-phospho-D-ribosylamino)pyrimidin-4(3H)-one + 2 Orthophosphate (R00425, EC 3.5.4.25). Catalysed by GTP cyclohydrolase II: FRZ44_52330; 3,4-dihydroxy 2-butanone 4-phosphate synthase / GTP cyclohydrolase II: FRZ44_20620.
- 7-Cyano-7-carbaguanine => 7-Aminomethyl-7-carbaguanine. 7-Aminomethyl-7-carbaguanine + 2 NADP+ <=> 7-Cyano-7-carbaguanine + 2 NADPH + 2 H+ (R07605, EC 1.7.1.13). Catalysed by 7-cyano-7-deazaguanine reductase: queF (FRZ44_04010).
- 7,8-Dihydroneopterin => 7,8-Dihydroxanthopterin. 7,8-Dihydroneopterin + Oxygen <=> 7,8-Dihydroxanthopterin + Formate + Glycolaldehyde (R11037, EC 1.13.11.81). Catalysed by 7,8-dihydroneopterin aldolase/epimerase/oxygenase: FRZ44_09870.
- 7,8-Dihydroneopterin <=> 7,8-Dihydromonapterin (R11073, EC 5.1.99.8). Catalysed by 7,8-dihydroneopterin aldolase/epimerase/oxygenase: FRZ44_09870.
- 4-(beta-D-Ribofuranosyl)aniline 5'-phosphate + 6-Hydroxymethyl-7,8-dihydropterin diphosphate => N-[(7,8-Dihydropterin-6-yl)methyl]-4-(beta-D-ribofuranosyl)aniline 5'-phosphate. 6-Hydroxymethyl-7,8-dihydropterin diphosphate + 4-(beta-D-Ribofuranosyl)aniline 5'-phosphate <=> N-[(7,8-Dihydropterin-6-yl)methyl]-4-(beta-D-ribofuranosyl)aniline 5'-phosphate + Diphosphate (R10339, EC 2.5.1.105). Catalysed by 7,8-dihydropterin-6-yl-methyl-4-(beta-D-ribofuranosyl)aminobenzene 5'-phosphate synthase: FRZ44_29750.
- Tetrahydrofolate <=> THF-L-glutamate. ATP + Tetrahydrofolate + L-Glutamate <=> ADP + Orthophosphate + THF-L-glutamate (R00942, EC 6.3.2.17). Catalysed by dihydrofolate synthase / folylpolyglutamate synthase: folC.
- Tetrahydrobiopterin => 4a-Hydroxytetrahydrobiopterin. L-Phenylalanine + Tetrahydrobiopterin + Oxygen <=> L-Tyrosine + 4a-Hydroxytetrahydrobiopterin (R07211, EC 1.14.16.1). Catalysed by phenylalanine-4-hydroxylase: phhA (FRZ44_12700).
- 4a-Hydroxytetrahydrobiopterin => Dihydrobiopterin. 4a-Hydroxytetrahydrobiopterin <=> Dihydrobiopterin + H2O (R04734, EC 4.2.1.96). Catalysed by 4a-hydroxytetrahydrobiopterin dehydratase: FRZ44_50790.
- Molybdoenzyme molybdenum cofactor => Guanylyl molybdenum cofactor. Molybdoenzyme molybdenum cofactor + GTP <=> Guanylyl molybdenum cofactor + Diphosphate (R11581, EC 2.7.7.77). Catalysed by molybdenum cofactor guanylyltransferase: mobA (FRZ44_36180).
- Molybdoenzyme molybdenum cofactor => Cytidylyl molybdenum cofactor. Molybdoenzyme molybdenum cofactor + CTP <=> Cytidylyl molybdenum cofactor + Diphosphate (R11582, EC 2.7.7.76). Catalysed by molybdenum cofactor cytidylyltransferase: FRZ44_22890.
- Chorismate => 4-Amino-4-deoxychorismate. Chorismate + L-Glutamine <=> 4-Amino-4-deoxychorismate + L-Glutamate (R01716, EC 2.6.1.85). Catalysed by para-aminobenzoate synthetase / 4-amino-4-deoxychorismate lyase: FRZ44_21170.
- 4-Amino-4-deoxychorismate => 4-Aminobenzoate. 4-Amino-4-deoxychorismate <=> 4-Aminobenzoate + Pyruvate (R05553, EC 4.1.3.38). Catalysed by para-aminobenzoate synthetase / 4-amino-4-deoxychorismate lyase: FRZ44_21170.
- THF-polyglutamate <=> THF-polyglutamate. ATP + THF-polyglutamate(n) + L-Glutamate <=> ADP + Orthophosphate + THF-polyglutamate(n+1) (R04241, EC 6.3.2.17). Catalysed by dihydrofolate synthase / folylpolyglutamate synthase: folC.

Name of this pathway: Folate biosynthesis - Hypericibacter terrae
KEGG pathway htq00790
Class: Metabolism > Metabolism of cofactors and vitamins

Modules complete in this genome:
- Molybdenum cofactor biosynthesis, GTP => molybdenum cofactor (M00880)
